Organism: Neptunomonas japonica JAMM 1380. Proteins placed by automatic annotation (unreviewed entries).

Member: cytochrome-c oxidase (EC 7.1.1.9). Genes: coxA (NEJAP_0321, A0A7R6P6Q6), NEJAP_1267 (A0A7R6SV63)
  4 Fe(II)-[cytochrome c] + O2 + 8 H(+)(in) = 4 Fe(III)-[cytochrome c] + 2 H2O + 4 H(+)(out) [RHEA:11436]
Other members. Genes: ccoP (NEJAP_1264, A0A7R6PJ60)

Pathway: oxidative phosphorylation (energy metabolism) in Neptunomonas japonica JAMM 1380.
